Organism: Phyllostachys edulis
Source: MapMan bin assignment (PLAZA 5.0)

Genes assigned to this bin (4):
PH02Gene28860, PH02Gene35253, PH02Gene46629, PH02Gene51110

MapMan bin: RNA processing > RNA 3'-end processing > mRNA polyadenylation > Cleavage and Polyadenylation Specificity Factor (CPSF) complex > phosphatase component Ssu72
Identifier: 16.3.1.2.10
Parent bin: RNA processing > RNA 3'-end processing > mRNA polyadenylation > Cleavage and Polyadenylation Specificity Factor (CPSF) complex
